L-valine biosynthesis in Klebsiella michiganensis KCTC 1686

Class: Amino-acid biosynthesis. Proteins placed by automatic annotation (unreviewed entries).

Sub-pathway: L-valine from pyruvate
Step 1 of 4: acetolactate synthase (EC 2.2.1.6). Genes: KOX_06430 (A0A0H3H0R7), KOX_07445 (A0A0H3H425), KOX_10865 (A0A0H3H5T9), KOX_06425 (A0A0H3H9P5), ilvH (KOX_10870, A0A0H3HBX0)
  2 pyruvate + H(+) = (2S)-2-acetolactate + CO2 [RHEA:25249]
Step 2 of 4: ketol-acid reductoisomerase (NADP(+)) (EC 1.1.1.86); ketol-acid reductoisomerase [NAD(P)(+)] (EC 1.1.1.383). Genes: ilvC (KOX_07475, A0A0H3HA58)
  (2R)-2,3-dihydroxy-3-methylbutanoate + NADP(+) = (2S)-2-acetolactate + NADPH + H(+) [RHEA:22068]
  (2R,3R)-2,3-dihydroxy-3-methylpentanoate + NADP(+) = (S)-2-ethyl-2-hydroxy-3-oxobutanoate + NADPH + H(+) [RHEA:13493]
Step 3 of 4: dihydroxy-acid dehydratase (EC 4.2.1.9). Genes: ilvD (KOX_07460, A0A0H3H6E0)
  (2R)-2,3-dihydroxy-3-methylbutanoate = 3-methyl-2-oxobutanoate + H2O [RHEA:24809]
  (2R,3R)-2,3-dihydroxy-3-methylpentanoate = (S)-3-methyl-2-oxopentanoate + H2O [RHEA:27694]
Step 4 of 4: branched-chain-amino-acid transaminase (EC 2.6.1.42). Genes: ilvE (KOX_07455, A0A0H3H1D9)
  L-valine + 2-oxoglutarate = 3-methyl-2-oxobutanoate + L-glutamate [RHEA:24813]
  L-leucine + 2-oxoglutarate = 4-methyl-2-oxopentanoate + L-glutamate [RHEA:18321]
  L-isoleucine + 2-oxoglutarate = (S)-3-methyl-2-oxopentanoate + L-glutamate [RHEA:24801]
